Biotin biosynthesis in Volvox africanus

Class: Cofactor biosynthesis. Proteins placed by automatic annotation (unreviewed entries).

Other members. Genes: Vafri_6389 (A0A8J4AYD8), Vafri_20653 (A0A8J4BXD0)
